Porphyrin and chlorophyll metabolism in Streptococcus sinensis
Subsystem of 176090.4 (emmamglass/ProbioticsAndWomensHealth), a genome-scale metabolic model of Streptococcus sinensis. It holds 9 reactions and 14 genes.
The model file names no subsystems; reactions are grouped by the subsystem or pathway that their identifiers have in BiGG, VMH, KEGG or MetaCyc, so a group may be only a fragment of its pathway.
Identifiers like kal:KALB_1452 are KEGG genes, often of other species, which seem to stand in for this genome's matching genes.

reaction | equation | compartment | EC | gene rule | PMID
rxn37661_c: Anaerobic Cobalt Chelatase | Co2+ + Sirohydrochlorin <=> Cobalt-precorrin 2 + 2 H+ | cytosol | 4.99.1.3 | kal:KALB_1452 or lgo:JCM16774_2166 | -
rxn07587_c: S-Adenosyl-L-Methionine:Cobalt-Precorrin-5B (C1)-Methyltransferase | Cobalt-precorrin 5B + S-Adenosyl-L-methionine <=> Cobalt-precorrin 6 + S-Adenosyl-homocysteine + H+ | cytosol | 2.1.1.195 | fpa:FPR_29210 or pth:PTH_0951 or fpr:FP2_02770 | -
rxn03513_c: S-Adenosyl-L-methionine:precorrin-3B C17-methyltransferase | Precorrin 3B + S-Adenosyl-L-methionine <=> Precorrin 4 + S-Adenosyl-homocysteine + 2 H+ | cytosol | 2.1.1.131 | fgo:C4N16_00305 | -
rxn04047_c: precorrin-3B C17-methyltransferase | Cobalt-precorrin 3 + S-Adenosyl-L-methionine <=> Cobalt-precorrin 4 + S-Adenosyl-homocysteine + H+ | cytosol | 2.1.1.131 | fgo:C4N16_00305 | -
rxn38087_c: CobT | Dimethylbenzimidazole + Nicotinate ribonucleotide <=> alpha-Ribazole 5'-phosphate + H+ + Niacin | cytosol | 2.4.2.21 | bpsa:BBU_1201 or bpl:BURPS1106A_1037 | -
rxn03150_c: alpha-ribazole 5-phosphate phosphatase | H2O + alpha-Ribazole 5'-phosphate => alpha-Ribazole + Phosphate | cytosol | 3.1.3.73 | thep:DYI95_010310 or bpro:PMF13cell1_03450 | -
rxn03540_c: adenosylcobyric acid synthase (glutamine-hydrolysing) | Adenosyl cobyrinate diamide + 4 H2O + 4 ATP + 4 L-Glutamine <=> Adenosylcobyric acid + 4 ADP + 4 Phosphate + 4 L-Glutamate + 4 H+ | cytosol | 6.3.5.10 | mru:mru_1638 | -
rxn30378_c: FCLT | Protoporphyrin + Fe2+ <=> Heme + 2 H+ | cytosol | 4.99.1.1 | sib:SIR_0635 | -
rxn32318_c: Coproporphyrinogen-Iii:S-Adenosyl-L-Methionine Oxidoreductase(Decarboxylating) | CoproporphyrinogenIII + 2 S-Adenosyl-L-methionine <=> ProtoporphyrinogenIX + 2 5'-Deoxyadenosine + 2 CO2 + 2 L-Methionine | cytosol | 1.3.98.3, 1.3.99.22 | grl:LPB144_08830 or bwh:A9C19_05950 | -

Genes: kal:KALB_1452, lgo:JCM16774_2166, fpa:FPR_29210, pth:PTH_0951, fpr:FP2_02770, bpsa:BBU_1201, bpl:BURPS1106A_1037, thep:DYI95_010310, bpro:PMF13cell1_03450, mru:mru_1638, fgo:C4N16_00305, sib:SIR_0635, grl:LPB144_08830, bwh:A9C19_05950